RNA processing > pre-mRNA splicing > spliceosome-associated non-snRNP MOS4-associated complex (MAC) > associated components > component ISY1/MAC8
Magnolia biondii, MapMan bin assignment (PLAZA 5.0)

Identifier: 16.2.5.2.4
Parent bin: RNA processing > pre-mRNA splicing > spliceosome-associated non-snRNP MOS4-associated complex (MAC) > associated components

Genes assigned to this bin (1):
- MBI17_g31489_MAGBIO
